A KEGG organism pathway
Organism: Cryptosporidium parvum (Eukaryotes > Protists > Alveolates > Apicomplexans)
Genes are placed on KEGG's reference pathway by orthology. The organism may not use every step.

Reactions:
* UDP-glucose <=> UDP-glucuronate. UDP-glucose + H2O + 2 NAD+ <=> UDP-glucuronate + 2 NADH + 2 H+ (R00286, EC 1.1.1.22). Catalysed by UDPglucose 6-dehydrogenase: cgd8_920.
* D-Glucose 1-phosphate => UDP-glucose. UTP + D-Glucose 1-phosphate <=> Diphosphate + UDP-glucose (R00289, EC 2.7.7.64). Catalysed by UDP-sugar pyrophosphorylase: cgd7_1830.
* D-Glucuronate 1-phosphate <=> UDP-glucuronate. UTP + D-Glucuronate 1-phosphate <=> Diphosphate + UDP-glucuronate (R01381, EC 2.7.7.64). Catalysed by UDP-sugar pyrophosphorylase: cgd7_1830.

Name of this pathway: Pentose and glucuronate interconversions - Cryptosporidium parvum
KEGG pathway cpv00040
Class: Metabolism > Carbohydrate metabolism
